Folate transport and metabolism - Aquipseudomonas alcaligenes
KEGG pathway palc04981
Organism: Aquipseudomonas alcaligenes (Prokaryotes > Bacteria > other Gammaproteobacteria > Aquipseudomonas)
Genes are placed on KEGG's reference pathway by orthology. The organism may not use every step.
Only part of this genome's gene assignments is listed here.
Class: Organismal Systems > Digestive system

## Genes
* A0T30_00530: diacylglycerol kinase [K00287; EC 1.5.1.3]
* A0T30_10885: methionine synthase [K00548; EC 2.1.1.13]
* A0T30_00585: thymidylate synthase [K00560; EC 2.1.1.45]
* glyA (A0T30_18950): serine hydroxymethyltransferase [K00600; EC 2.1.2.1]
* A0T30_03250: 5-formyltetrahydrofolate cyclo-ligase [K01934; EC 6.3.3.2]
